Regulon: LOC107830873 targets (part 3 of 3)
Species: Nicotiana tabacum
Database: PlantRegMap

Genes with the motif in their promoter, continued:
LOC107809419, LOC107809476, LOC107809495, LOC107809503, LOC107809517, LOC107809549, LOC107809595, LOC107809599, LOC107809620, LOC107809631, LOC107809677, LOC107809709, LOC107809726, LOC107809761, LOC107809785, LOC107809793, LOC107809849, LOC107809864, LOC107809897, LOC107809937, LOC107809952, LOC107809982, LOC107809987, LOC107809988, LOC107809992,
LOC107810005, LOC107810019, LOC107810058, LOC107810072, LOC107810078, LOC107810092, LOC107810123, LOC107810144, LOC107810167, LOC107810182, LOC107810190, LOC107810194, LOC107810228, LOC107810236, LOC107810253, LOC107810265, LOC107810281, LOC107810317, LOC107810332, LOC107810337, LOC107810339, LOC107810352, LOC107810370, LOC107810392, LOC107810393,
LOC107810400, LOC107810448, LOC107810463, LOC107810469, LOC107810492, LOC107810500, LOC107810507, LOC107810508, LOC107810538, LOC107810557, LOC107810575, LOC107810595, LOC107810608, LOC107810655, LOC107810726, LOC107810727, LOC107810730, LOC107810736, LOC107810737, LOC107810763, LOC107810796, LOC107810803, LOC107810845, LOC107810848, LOC107810867,
LOC107810875, LOC107810892, LOC107810901, LOC107810943, LOC107810989, LOC107811001, LOC107811005, LOC107811009, LOC107811022, LOC107811050, LOC107811084, LOC107811086, LOC107811093, LOC107811119, LOC107811130, LOC107811131, LOC107811160, LOC107811164, LOC107811165, LOC107811166, LOC107811187, LOC107811199, LOC107811206, LOC107811214, LOC107811222,
LOC107811230, LOC107811250, LOC107811265, LOC107811280, LOC107811338, LOC107811359, LOC107811365, LOC107811369, LOC107811377, LOC107811387, LOC107811400, LOC107811410, LOC107811424, LOC107811427, LOC107811435, LOC107811516, LOC107811525, LOC107811531, LOC107811537, LOC107811555, LOC107811559, LOC107811561, LOC107811624, LOC107811652, LOC107811654,
LOC107811659, LOC107811682, LOC107811719, LOC107811766, LOC107811774, LOC107811794, LOC107811809, LOC107811812, LOC107811822, LOC107811829, LOC107811831, LOC107811872, LOC107811898, LOC107811903, LOC107811916, LOC107811942, LOC107811958, LOC107811967, LOC107812040, LOC107812060, LOC107812084, LOC107812089, LOC107812091, LOC107812103, LOC107812136,
LOC107812144, LOC107812186, LOC107812206, LOC107812208, LOC107812216, LOC107812228, LOC107812232, LOC107812238, LOC107812270, LOC107812283, LOC107812306, LOC107812317, LOC107812324, LOC107812328, LOC107812335, LOC107812363, LOC107812365, LOC107812368, LOC107812369, LOC107812375, LOC107812377, LOC107812380, LOC107812382, LOC107812396, LOC107812401,
LOC107812416, LOC107812431, LOC107812450, LOC107812468, LOC107812472, LOC107812518, LOC107812519, LOC107812521, LOC107812522, LOC107812548, LOC107812554, LOC107812555, LOC107812568, LOC107812632, LOC107812645, LOC107812667, LOC107812683, LOC107812686, LOC107812694, LOC107812695, LOC107812716, LOC107812745, LOC107812751, LOC107812752, LOC107812757,
LOC107812778, LOC107812797, LOC107812821, LOC107812826, LOC107812858, LOC107812864, LOC107812893, LOC107812900, LOC107812905, LOC107812915, LOC107812973, LOC107812974, LOC107812982, LOC107813003, LOC107813015, LOC107813020, LOC107813032, LOC107813063, LOC107813076, LOC107813094, LOC107813121, LOC107813126, LOC107813139, LOC107813141, LOC107813151,
LOC107813209, LOC107813234, LOC107813240, LOC107813245, LOC107813250, LOC107813278, LOC107813300, LOC107813301, LOC107813337, LOC107813343, LOC107813348, LOC107813381, LOC107813389, LOC107813411, LOC107813414, LOC107813452, LOC107813460, LOC107813501, LOC107813572, LOC107813577, LOC107813605, LOC107813615, LOC107813630, LOC107813643, LOC107813644,
LOC107813701, LOC107813709, LOC107813713, LOC107813740, LOC107813761, LOC107813773, LOC107813782, LOC107813837, LOC107813840, LOC107813845, LOC107813855, LOC107813871, LOC107813897, LOC107813902, LOC107813920, LOC107813927, LOC107813929, LOC107813944, LOC107813958, LOC107813970, LOC107813972, LOC107814008, LOC107814014, LOC107814054, LOC107814057,
LOC107814071, LOC107814073, LOC107814074, LOC107814089, LOC107814121, LOC107814149, LOC107814152, LOC107814184, LOC107814193, LOC107814243, LOC107814268, LOC107814293, LOC107814297, LOC107814306, LOC107814307, LOC107814342, LOC107814363, LOC107814415, LOC107814444, LOC107814447, LOC107814451, LOC107814452, LOC107814480, LOC107814488, LOC107814529,
LOC107814551, LOC107814606, LOC107814608, LOC107814622, LOC107814639, LOC107814644, LOC107814645, LOC107814689, LOC107814694, LOC107814704, LOC107814710, LOC107814715, LOC107814734, LOC107814740, LOC107814789, LOC107814791, LOC107814819, LOC107814851, LOC107814862, LOC107814877, LOC107814891, LOC107814898, LOC107814923, LOC107814932, LOC107814947,
LOC107814963, LOC107814986, LOC107815038, LOC107815047, LOC107815064, LOC107815081, LOC107815093, LOC107815125, LOC107815158, LOC107815185, LOC107815217, LOC107815218, LOC107815255, LOC107815258, LOC107815275, LOC107815285, LOC107815311, LOC107815312, LOC107815316, LOC107815331, LOC107815333, LOC107815375, LOC107815381, LOC107815403, LOC107815410,
LOC107815447, LOC107815454, LOC107815456, LOC107815463, LOC107815528, LOC107815542, LOC107815543, LOC107815584, LOC107815609, LOC107815665, LOC107815668, LOC107815679, LOC107815685, LOC107815692, LOC107815704, LOC107815722, LOC107815725, LOC107815733, LOC107815737, LOC107815751, LOC107815755, LOC107815772, LOC107815775, LOC107815787, LOC107815797,
LOC107815812, LOC107815825, LOC107815826, LOC107815828, LOC107815839, LOC107815840, LOC107815879, LOC107815889, LOC107815916, LOC107815936, LOC107815945, LOC107815961, LOC107815972, LOC107815974, LOC107815982, LOC107816017, LOC107816018, LOC107816034, LOC107816039, LOC107816077, LOC107816097, LOC107816122, LOC107816127, LOC107816141, LOC107816160,
LOC107816192, LOC107816211, LOC107816212, LOC107816222, LOC107816252, LOC107816253, LOC107816260, LOC107816264, LOC107816284, LOC107816316, LOC107816362, LOC107816395, LOC107816396, LOC107816442, LOC107816443, LOC107816453, LOC107816484, LOC107816514, LOC107816525, LOC107816530, LOC107816548, LOC107816550, LOC107816555, LOC107816556, LOC107816567,
LOC107816600, LOC107816611, LOC107816619, LOC107816634, LOC107816640, LOC107816677, LOC107816751, LOC107816759, LOC107816760, LOC107816773, LOC107816788, LOC107816814, LOC107816842, LOC107816866, LOC107816901, LOC107816903, LOC107816908, LOC107816913, LOC107816945, LOC107816958, LOC107816970, LOC107816987, LOC107817049, LOC107817057, LOC107817065,
LOC107817083, LOC107817096, LOC107817103, LOC107817150, LOC107817156, LOC107817168, LOC107817184, LOC107817240, LOC107817257, LOC107817287, LOC107817304, LOC107817334, LOC107817335, LOC107817352, LOC107817393, LOC107817399, LOC107817423, LOC107817431, LOC107817435, LOC107817437, LOC107817438, LOC107817454, LOC107817458, LOC107817545, LOC107817551,
LOC107817587, LOC107817596, LOC107817604, LOC107817642, LOC107817662, LOC107817685, LOC107817689, LOC107817692, LOC107817695, LOC107817699, LOC107817703, LOC107817704, LOC107817727, LOC107817737, LOC107817738, LOC107817750, LOC107817751, LOC107817753, LOC107817760, LOC107817793, LOC107817796, LOC107817819, LOC107817820, LOC107817842, LOC107817856,
LOC107817865, LOC107817871, LOC107817873, LOC107817876, LOC107817885, LOC107817905, LOC107817944, LOC107817995, LOC107817996, LOC107818006, LOC107818019, LOC107818036, LOC107818049, LOC107818058, LOC107818063, LOC107818078, LOC107818087, LOC107818098, LOC107818113, LOC107818130, LOC107818143, LOC107818180, LOC107818213, LOC107818281, LOC107818290,
LOC107818293, LOC107818303, LOC107818310, LOC107818330, LOC107818335, LOC107818337, LOC107818431, LOC107818438, LOC107818442, LOC107818450, LOC107818503, LOC107818512, LOC107818536, LOC107818544, LOC107818546, LOC107818551, LOC107818623, LOC107818630, LOC107818711, LOC107818718, LOC107818721, LOC107818741, LOC107818771, LOC107818804, LOC107818807,
LOC107818832, LOC107818835, LOC107818842, LOC107818848, LOC107818977, LOC107818985, LOC107819001, LOC107819016, LOC107819025, LOC107819029, LOC107819043, LOC107819064, LOC107819068, LOC107819073, LOC107819077, LOC107819106, LOC107819109, LOC107819112, LOC107819132, LOC107819145, LOC107819158, LOC107819174, LOC107819191, LOC107819231, LOC107819241,
LOC107819252, LOC107819263, LOC107819268, LOC107819369, LOC107819375, LOC107819394, LOC107819401, LOC107819402, LOC107819443, LOC107819449, LOC107819459, LOC107819465, LOC107819469, LOC107819479, LOC107819521, LOC107819528, LOC107819547, LOC107819571, LOC107819580, LOC107819585, LOC107819611, LOC107819667, LOC107819673, LOC107819719, LOC107819738,
LOC107819771, LOC107819785, LOC107819791, LOC107819795, LOC107819828, LOC107819841, LOC107819845, LOC107819861, LOC107819886, LOC107819895, LOC107819897, LOC107819906, LOC107819917, LOC107819957, LOC107819965, LOC107819971, LOC107819976, LOC107820021, LOC107820046, LOC107820047, LOC107820049, LOC107820058, LOC107820065, LOC107820068, LOC107820075,
LOC107820085, LOC107820090, LOC107820120, LOC107820123, LOC107820137, LOC107820147, LOC107820164, LOC107820181, LOC107820189, LOC107820193, LOC107820194, LOC107820205, LOC107820206, LOC107820209, LOC107820213, LOC107820220, LOC107820232, LOC107820259, LOC107820288, LOC107820310, LOC107820332, LOC107820384, LOC107820394, LOC107820401, LOC107820405,
LOC107820408, LOC107820411, LOC107820471, LOC107820473, LOC107820486, LOC107820500, LOC107820502, LOC107820512, LOC107820549, LOC107820551, LOC107820558, LOC107820572, LOC107820574, LOC107820592, LOC107820595, LOC107820619, LOC107820674, LOC107820681, LOC107820684, LOC107820694, LOC107820721, LOC107820741, LOC107820745, LOC107820769, LOC107820770,
LOC107820773, LOC107820797, LOC107820800, LOC107820836, LOC107820871, LOC107820889, LOC107820906, LOC107820908, LOC107820914, LOC107820916, LOC107820917, LOC107820942, LOC107820976, LOC107821000, LOC107821005, LOC107821028, LOC107821057, LOC107821115, LOC107821154, LOC107821165, LOC107821174, LOC107821175, LOC107821190, LOC107821191, LOC107821203,
LOC107821220, LOC107821250, LOC107821263, LOC107821336, LOC107821341, LOC107821355, LOC107821359, LOC107821372, LOC107821411, LOC107821444, LOC107821446, LOC107821448, LOC107821450, LOC107821469, LOC107821470, LOC107821494, LOC107821504, LOC107821515, LOC107821519, LOC107821534, LOC107821555, LOC107821559, LOC107821590, LOC107821602, LOC107821611,
LOC107821666, LOC107821668, LOC107821702, LOC107821707, LOC107821739, LOC107821740, LOC107821788, LOC107821806, LOC107821807, LOC107821863, LOC107821869, LOC107821897, LOC107821904, LOC107821914, LOC107821920, LOC107821942, LOC107821946, LOC107821983, LOC107821992, LOC107822000, LOC107822001, LOC107822014, LOC107822028, LOC107822034, LOC107822059,
LOC107822076, LOC107822085, LOC107822090, LOC107822127, LOC107822139, LOC107822143, LOC107822152, LOC107822193, LOC107822205, LOC107822207, LOC107822237, LOC107822254, LOC107822255, LOC107822260, LOC107822293, LOC107822294, LOC107822295, LOC107822313, LOC107822315, LOC107822358, LOC107822373, LOC107822435, LOC107822444, LOC107822455, LOC107822476,
LOC107822495, LOC107822508, LOC107822509, LOC107822540, LOC107822574, LOC107822587, LOC107822609, LOC107822617, LOC107822624, LOC107822634, LOC107822660, LOC107822684, LOC107822712, LOC107822720, LOC107822738, LOC107822746, LOC107822772, LOC107822804, LOC107822810, LOC107822811, LOC107822849, LOC107822857, LOC107822887, LOC107822906, LOC107822937,
LOC107822963, LOC107822977, LOC107822984, LOC107823026, LOC107823031, LOC107823036, LOC107823044, LOC107823052, LOC107823065, LOC107823077, LOC107823101, LOC107823118, LOC107823123, LOC107823127, LOC107823150, LOC107823164, LOC107823193, LOC107823245, LOC107823259, LOC107823290, LOC107823298, LOC107823299, LOC107823313, LOC107823348, LOC107823350,
LOC107823355, LOC107823366, LOC107823371, LOC107823388, LOC107823389, LOC107823409, LOC107823450, LOC107823471, LOC107823502, LOC107823514, LOC107823525, LOC107823529, LOC107823589, LOC107823620, LOC107823626, LOC107823632, LOC107823645, LOC107823667, LOC107823674, LOC107823714, LOC107823715, LOC107823775, LOC107823787, LOC107823807, LOC107823823,
LOC107823840, LOC107823869, LOC107823883, LOC107823884, LOC107823903, LOC107823906, LOC107823907, LOC107823909, LOC107823933, LOC107823942, LOC107823963, LOC107823973, LOC107824008, LOC107824009, LOC107824010, LOC107824038, LOC107824065, LOC107824112, LOC107824139, LOC107824176, LOC107824222, LOC107824225, LOC107824236, LOC107824246, LOC107824257,
LOC107824261, LOC107824273, LOC107824283, LOC107824319, LOC107824321, LOC107824348, LOC107824384, LOC107824399, LOC107824405, LOC107824423, LOC107824464, LOC107824465, LOC107824479, LOC107824488, LOC107824494, LOC107824511, LOC107824526, LOC107824547, LOC107824560, LOC107824613, LOC107824714, LOC107824718, LOC107824732, LOC107824751, LOC107824754,
LOC107824768, LOC107824810, LOC107824816, LOC107824817, LOC107824822, LOC107824841, LOC107824864, LOC107824867, LOC107824880, LOC107824883, LOC107824893, LOC107824905, LOC107824910, LOC107824916, LOC107824922, LOC107824927, LOC107824936, LOC107824939, LOC107824988, LOC107825017, LOC107825019, LOC107825047, LOC107825052, LOC107825060, LOC107825090,
LOC107825094, LOC107825105, LOC107825107, LOC107825116, LOC107825118, LOC107825128, LOC107825159, LOC107825174, LOC107825177, LOC107825189, LOC107825209, LOC107825213, LOC107825231, LOC107825232, LOC107825255, LOC107825258, LOC107825273, LOC107825316, LOC107825337, LOC107825349, LOC107825351, LOC107825359, LOC107825376, LOC107825404, LOC107825407,
LOC107825411, LOC107825428, LOC107825454, LOC107825462, LOC107825463, LOC107825476, LOC107825486, LOC107825513, LOC107825520, LOC107825539, LOC107825565, LOC107825569, LOC107825588, LOC107825617, LOC107825618, LOC107825622, LOC107825624, LOC107825644, LOC107825650, LOC107825695, LOC107825698, LOC107825712, LOC107825743, LOC107825745, LOC107825749,
LOC107825768, LOC107825784, LOC107825789, LOC107825803, LOC107825804, LOC107825807, LOC107825833, LOC107825850, LOC107825867, LOC107825891, LOC107825892, LOC107825930, LOC107825951, LOC107825983, LOC107825986, LOC107825994, LOC107826016, LOC107826026, LOC107826044, LOC107826057, LOC107826069, LOC107826072, LOC107826095, LOC107826145, LOC107826167,
LOC107826202, LOC107826204, LOC107826259, LOC107826262, LOC107826264, LOC107826265, LOC107826267, LOC107826271, LOC107826283, LOC107826318, LOC107826319, LOC107826329, LOC107826343, LOC107826368, LOC107826379, LOC107826385, LOC107826409, LOC107826424, LOC107826431, LOC107826432, LOC107826435, LOC107826443, LOC107826463, LOC107826484, LOC107826493,
LOC107826517, LOC107826561, LOC107826567, LOC107826585, LOC107826609, LOC107826614, LOC107826641, LOC107826667, LOC107826682, LOC107826686, LOC107826698, LOC107826719, LOC107826735, LOC107826743, LOC107826744, LOC107826767, LOC107826771, LOC107826780, LOC107826832, LOC107826839, LOC107826840, LOC107826853, LOC107826862, LOC107826875, LOC107826892,
LOC107826894, LOC107826897, LOC107826916, LOC107826918, LOC107826939, LOC107826945, LOC107826961, LOC107826967, LOC107826993, LOC107827019, LOC107827026, LOC107827032, LOC107827036, LOC107827037, LOC107827046, LOC107827055, LOC107827097, LOC107827099, LOC107827114, LOC107827121, LOC107827136, LOC107827203, LOC107827210, LOC107827283, LOC107827286,
LOC107827300, LOC107827302, LOC107827332, LOC107827336, LOC107827340, LOC107827361, LOC107827378, LOC107827381, LOC107827386, LOC107827416, LOC107827420, LOC107827450, LOC107827485, LOC107827497, LOC107827504, LOC107827515, LOC107827520, LOC107827529, LOC107827546, LOC107827573, LOC107827590, LOC107827624, LOC107827636, LOC107827646, LOC107827648,
LOC107827679, LOC107827693, LOC107827695, LOC107827711, LOC107827745, LOC107827760, LOC107827769, LOC107827772, LOC107827782, LOC107827816, LOC107827820, LOC107827821, LOC107827823, LOC107827833, LOC107827835, LOC107827866, LOC107827869, LOC107827880, LOC107827907, LOC107827962, LOC107827967, LOC107828037, LOC107828047, LOC107828080, LOC107828116,
LOC107828121, LOC107828133, LOC107828146, LOC107828155, LOC107828163, LOC107828193, LOC107828212, LOC107828223, LOC107828225, LOC107828234, LOC107828238, LOC107828258, LOC107828259, LOC107828266, LOC107828277, LOC107828287, LOC107828303, LOC107828308, LOC107828330, LOC107828351, LOC107828398, LOC107828412, LOC107828417, LOC107828466, LOC107828505,
LOC107828516, LOC107828517, LOC107828548, LOC107828556, LOC107828606, LOC107828614, LOC107828620, LOC107828626, LOC107828629, LOC107828633, LOC107828635, LOC107828643, LOC107828644, LOC107828703, LOC107828719, LOC107828731, LOC107828763, LOC107828765, LOC107828766, LOC107828795, LOC107828825, LOC107828845, LOC107828848, LOC107828857, LOC107828884,
LOC107828893, LOC107828894, LOC107828915, LOC107828916, LOC107828931, LOC107828941, LOC107828953, LOC107828977, LOC107829004, LOC107829008, LOC107829014, LOC107829043, LOC107829051, LOC107829054, LOC107829071, LOC107829075, LOC107829081, LOC107829089, LOC107829129, LOC107829173, LOC107829181, LOC107829205, LOC107829210, LOC107829220, LOC107829234,
LOC107829241, LOC107829263, LOC107829270, LOC107829283, LOC107829287, LOC107829307, LOC107829357, LOC107829362, LOC107829376, LOC107829381, LOC107829383, LOC107829393, LOC107829409, LOC107829417, LOC107829460, LOC107829477, LOC107829512, LOC107829514, LOC107829522, LOC107829526, LOC107829529, LOC107829538, LOC107829542, LOC107829547, LOC107829549,
LOC107829552, LOC107829554, LOC107829557, LOC107829563, LOC107829585, LOC107829601, LOC107829602, LOC107829614, LOC107829676, LOC107829693, LOC107829711, LOC107829735, LOC107829750, LOC107829799, LOC107829813, LOC107829817, LOC107829826, LOC107829833, LOC107829857, LOC107829873, LOC107829909, LOC107829911, LOC107829941, LOC107829954, LOC107829962,
LOC107829996, LOC107830020, LOC107830052, LOC107830058, LOC107830080, LOC107830086, LOC107830095, LOC107830101, LOC107830155, LOC107830157, LOC107830175, LOC107830176, LOC107830188, LOC107830190, LOC107830195, LOC107830216, LOC107830222, LOC107830242, LOC107830248, LOC107830255, LOC107830263, LOC107830275, LOC107830297, LOC107830298, LOC107830316,
LOC107830332, LOC107830354, LOC107830368, LOC107830397, LOC107830400, LOC107830425, LOC107830438, LOC107830450, LOC107830499, LOC107830502, LOC107830503, LOC107830540, LOC107830552, LOC107830563, LOC107830572, LOC107830578, LOC107830606, LOC107830631, LOC107830636, LOC107830643, LOC107830667, LOC107830678, LOC107830685, LOC107830694, LOC107830704,
LOC107830705, LOC107830726, LOC107830759, LOC107830761, LOC107830769, LOC107830771, LOC107830834, LOC107830835, LOC107830846, LOC107830880, LOC107830915, LOC107830926, LOC107830988, LOC107831023, LOC107831026, LOC107831031, LOC107831038, LOC107831047, LOC107831055, LOC107831064, LOC107831071, LOC107831088, LOC107831091, LOC107831092, LOC107831094,
LOC107831126, LOC107831141, LOC107831153, LOC107831167, LOC107831169, LOC107831170, LOC107831194, LOC107831212, LOC107831252, LOC107831259, LOC107831296, LOC107831375, LOC107831388, LOC107831399, LOC107831416, LOC107831473, LOC107831475, LOC107831493, LOC107831511, LOC107831513, LOC107831521, LOC107831546, LOC107831551, LOC107831569, LOC107831570,
LOC107831608, LOC107831619, LOC107831620, LOC107831646, LOC107831667, LOC107831668, LOC107831676, LOC107831707, LOC107831716, LOC107831730, LOC107831735, LOC107831747, LOC107831796, LOC107831801, LOC107831814, LOC107831826, LOC107831829, LOC107831853, LOC107831855, LOC107831856, LOC107831878, LOC107831907, LOC107831913, LOC107831916, LOC107831927,
LOC107831930, LOC107831951, LOC107831953, LOC107831956, LOC107831973, LOC107831985, LOC107831988, LOC107832001, LOC107832012, LOC107832052, LOC107832069, LOC107832104, LOC107832107, LOC107832121, LOC107832133, LOC107832135, LOC107832143, LOC107832152, LOC107832168, LOC107832179, LOC107832207, LOC107832210, LOC107832219, LOC107832249, LOC107832261,
LOC107832268, LOC107832315, LOC107832318, LOC107832344, LOC107832379, LOC107832401, LOC107832402, LOC107832403, LOC107832437, LOC107832450, LOC107832461, LOC107832469, LOC107832482, LOC107832488, LOC107832489, LOC107832506, LOC107832508, LOC107832534, LOC107832553, LOC107832585, LOC107832588, LOC107832592, LOC107832600, LOC107832607, LOC107832614,
LOC107832618, LOC107832670, LOC107832677, LOC107832742, LOC107832745, LOC107832755, LOC107832770, LOC107832805, LOC107832807, LOC107832850, nad5, nad7, NitaCr106, NitaCr107, NitaCr108, NitaCr109, NitaCr110, NitaCr111, orf103a, orf103e, orf111b, orf119a, orf119c, orf121b, orf123,
orf125a, orf131b, orf143, orf147, orf151, orf152, orf162, orf166a, orf171, orf237, orf239, orf25, orf274, psaC, rpoA, rpoC2, rps2, rps4, rrn18, TRNAA-UGC, TRNAC-GCA, TRNAD-GUC, TRNAE-CUC, TRNAE-UUC, TRNAF-GAA,
TRNAG-GCC, TRNAG-UCC, TRNAI-AAU, TRNAI-UAU, TRNAK-CUU, TRNAK-UUU, TRNAL-AAG, TRNAL-CAA, TRNAL-CAG, TRNAL-UAA, TRNAL-UAG, TRNAM-CAU, TRNAN-GUU, TRNAP-AGG, TRNAQ-UUG, TRNAR-ACG, TRNAR-CCU, TRNAR-UCG, TRNAS-AGA, TRNAS-CGA, TRNAS-GCU, TRNAS-UGA, TRNAT-UGU, TRNAV-AAC, TRNAY-GUA,
trnC(gca), trnE(uuc), trnF(gaa), trnG(gcc), trnH(gug), trnI, trnN(guu), trnP(ugg), trnS
